# Valine, leucine and isoleucine biosynthesis - Cotesia glomerata
KEGG pathway cglo00290
Organism: Cotesia glomerata (Eukaryotes > Animals > Insects > Hymenoptera)
Projected from a reference pathway through KEGG orthologs, so not all of it need apply to this organism.
Only part of this genome's gene assignments is listed here.
Class: Metabolism > Amino acid metabolism

[Reactions]
* 3-Methyl-2-oxobutanoic acid => L-Valine. L-Valine + 2-Oxoglutarate <=> 3-Methyl-2-oxobutanoic acid + L-Glutamate (R01214, EC 2.6.1.42). Catalysed by branched-chain amino acid aminotransferase: Bcat (123271279).
* (S)-3-Methyl-2-oxopentanoic acid => L-Isoleucine. L-Isoleucine + 2-Oxoglutarate <=> (S)-3-Methyl-2-oxopentanoic acid + L-Glutamate (R02199, EC 2.6.1.42). Catalysed by branched-chain amino acid aminotransferase: Bcat.
* L-Leucine <=> 4-Methyl-2-oxopentanoate. L-Leucine + 2-Oxoglutarate <=> 4-Methyl-2-oxopentanoate + L-Glutamate (R01090, EC 2.6.1.42). Catalysed by branched-chain amino acid aminotransferase: Bcat.
